# Amino acid metabolism > biosynthesis > glutamate family > glutamate-derived amino acids > arginine > ornithine carbamoyltransferase

Organism: Solanum lycopersicum
Source: MapMan bin assignment (PLAZA 5.0)

Genes assigned to this bin (2):
- LOC101246902 (ornithine transcarbamylase, chloroplastic)
- OTC (ornithine carbamoyltransferase)

Identifier: 4.1.1.1.2.2
Parent bin: Amino acid metabolism > biosynthesis > glutamate family > glutamate-derived amino acids > arginine
